Clusters of the STRING functional association network
Organism: Bacillus pumilus SAFR-032

Mixed, incl. Acetyltransferase (GNAT) domain, and UmuC domain: BPUM_RS02890, BPUM_RS19535, BPUM_RS02900, BPUM_RS05280, BPUM_RS10500, BPUM_RS10505, BPUM_RS10510, BPUM_RS10515, BPUM_RS10520, polYB, BPUM_RS10530, BPUM_RS10535, BPUM_RS17680
Mixed, incl. GrpB protein, and Acetyltransferase, GNAT, predicted: BPUM_RS02890, BPUM_RS19535, BPUM_RS02900, BPUM_RS10510, BPUM_RS10515
Mixed, incl. UmuC domain, and FeS cluster biogenesis: BPUM_RS10500, BPUM_RS10505, BPUM_RS10520, polYB, BPUM_RS10530, BPUM_RS10535
Mixed, incl. beta-Lactam resistance, and Endoribonuclease L-PSP: BPUM_RS01070, BPUM_RS01345, BPUM_RS01350, BPUM_RS01830, BPUM_RS01835, BPUM_RS01905, BPUM_RS02025, BPUM_0366, BPUM_RS02060, ALS35544.1, ALS35545.1, BPUM_0456, BPUM_RS02495, BPUM_RS02500, BPUM_RS02655, BPUM_RS02660, BPUM_RS02845, gabP, BPUM_RS05090, BPUM_RS05100, BPUM_RS08675, BPUM_RS08680, BPUM_RS10330, BPUM_RS10335, BPUM_RS10340, BPUM_RS10345, blaBPU, BPUM_RS12920, BPUM_RS12925, BPUM_RS12995, BPUM_RS13000, BPUM_RS13005, BPUM_RS16935, BPUM_RS17780, BPUM_RS17785, BPUM_RS17790, BPUM_RS17795, rsiV, BPUM_RS18385, BPUM_RS18390, katX
Mixed, incl. beta-Lactam resistance, and Hydrogen peroxide: BPUM_RS01345, BPUM_RS01350, BPUM_RS01830, BPUM_RS01835, BPUM_RS01905, ALS35544.1, ALS35545.1, BPUM_RS02655, BPUM_RS02660, BPUM_RS05090, BPUM_RS05100, BPUM_RS10330, BPUM_RS10335, BPUM_RS10340, BPUM_RS10345, blaBPU, BPUM_RS16935, BPUM_RS17780, BPUM_RS17785, BPUM_RS17790, BPUM_RS17795, rsiV, BPUM_RS18385, BPUM_RS18390, katX
Mostly uncharacterized, incl. Penicillin binding, and Hydrogen peroxide: BPUM_RS01830, BPUM_RS01835, BPUM_RS01905, ALS35544.1, ALS35545.1, BPUM_RS02655, BPUM_RS02660, BPUM_RS05090, BPUM_RS05100, blaBPU, BPUM_RS17780, BPUM_RS17785, BPUM_RS17790, BPUM_RS17795, rsiV, BPUM_RS18385, BPUM_RS18390, katX
Isoprene biosynthesis, and DNA catabolic process: ipk, ispD, ispF, dxr, rpsA, BPUM_RS10800, dxs, BPUM_RS10810, xseB, xseA, nusB, BPUM_RS10835, ispG, ispH
Mixed, incl. Penicillin binding, and Methyltransferase domain: ALS35544.1, ALS35545.1, BPUM_RS05100, blaBPU, BPUM_RS17780, BPUM_RS17785, BPUM_RS17790, BPUM_RS17795
Isopentenyl diphosphate metabolic process: ipk, ispD, ispF, dxr, ispG
Mixed, incl. Toluene degradation, and LysE type translocator: BPUM_RS01830, BPUM_RS01835, BPUM_RS01905, BPUM_RS02655, BPUM_RS02660, BPUM_RS05090
DNA-binding HTH domain, TetR-type, conserved site, and Major Facilitator Superfamily: BPUM_RS10330, BPUM_RS10335, BPUM_RS10340, BPUM_RS10345, BPUM_RS16935
Mixed, incl. Endoribonuclease L-PSP, and Regulation of ion transport: BPUM_RS01070, BPUM_RS02025, BPUM_0366, BPUM_RS02060, BPUM_RS02845, gabP, BPUM_RS08675, BPUM_RS08680, BPUM_RS12920, BPUM_RS12925, BPUM_RS12995, BPUM_RS13000, BPUM_RS13005
Mixed, incl. Endoribonuclease L-PSP, and Heme catabolic process: BPUM_RS01070, BPUM_RS02060, BPUM_RS08675, BPUM_RS08680, BPUM_RS12995, BPUM_RS13000, BPUM_RS13005
Mixed, incl. Regulation of ion transport, and AhpD-like: BPUM_RS02025, BPUM_0366, BPUM_RS02845, gabP, BPUM_RS12920, BPUM_RS12925
Mostly uncharacterized, incl. Bacterial regulatory proteins, tetR family, and ArsR-like helix-turn-helix domain: BPUM_RS01195, BPUM_RS01200, BPUM_RS01205, BPUM_RS01210, BPUM_RS01985, BPUM_RS01990, BPUM_RS01995, BPUM_RS02000, BPUM_RS03375, BPUM_RS03380, BPUM_RS03595, BPUM_RS04325, BPUM_RS04330, BPUM_RS04335, BPUM_RS05745, BPUM_RS08640, BPUM_RS09420, BPUM_RS09425, BPUM_RS09435, BPUM_RS09440, BPUM_RS14330, BPUM_RS14345, BPUM_RS14350, BPUM_2867, BPUM_RS14360, BPUM_RS14540, BPUM_RS15025, BPUM_RS15030
Mostly uncharacterized, incl. DNA-binding HTH domain, TetR-type, conserved site, and Immunoglobulin E-set: BPUM_RS03375, BPUM_RS03380, BPUM_RS03595, BPUM_RS04325, BPUM_RS04330, BPUM_RS04335, BPUM_RS05745, BPUM_RS08640, BPUM_RS09420, BPUM_RS09425, BPUM_RS09435, BPUM_RS09440, BPUM_RS14330, BPUM_RS14345, BPUM_RS14350, BPUM_2867, BPUM_RS14360, BPUM_RS15025, BPUM_RS15030
Mixed, incl. DNA-binding HTH domain, TetR-type, conserved site, and Immunoglobulin E-set: BPUM_RS03375, BPUM_RS03380, BPUM_RS04325, BPUM_RS04330, BPUM_RS04335, BPUM_RS08640, BPUM_RS14330, BPUM_RS14345, BPUM_RS14350, BPUM_2867, BPUM_RS14360, BPUM_RS15025, BPUM_RS15030
DNA-binding HTH domain, TetR-type, conserved site, and Acriflavin resistance protein: BPUM_RS03375, BPUM_RS03380, BPUM_RS08640, BPUM_RS15025, BPUM_RS15030
Mixed, incl. Immunoglobulin E-set, and Na+-H+ antiporter family: BPUM_RS14330, BPUM_RS14345, BPUM_RS14350, BPUM_2867, BPUM_RS14360
Mixed, incl. Sodium/solute symporter, and DNA-binding transcription repressor activity: BPUM_RS03595, BPUM_RS09420, BPUM_RS09425, BPUM_RS09435, BPUM_RS09440
Mixed, incl. Acetyltransferase (GNAT) family, and ArsR-like helix-turn-helix domain: BPUM_RS01195, BPUM_RS01200, BPUM_RS01205, BPUM_RS01210, BPUM_RS14540
Mixed, incl. LysR, substrate-binding, and Chromate transport: BPUM_RS01490, BPUM_RS01675, BPUM_RS02665, BPUM_RS02670, BPUM_RS02675, BPUM_RS03490, BPUM_RS03495, BPUM_RS03500, BPUM_RS05810, cuyB, BPUM_RS05825, BPUM_RS05830, BPUM_RS05835, BPUM_RS05840, phrA1, BPUM_1143, BPUM_RS05850, BPUM_RS05855, BPUM_RS06230, BPUM_RS06235, alsR, BPUM_RS16255, BPUM_RS16260, BPUM_RS16265, BPUM_RS16775, BPUM_RS16780, BPUM_RS17880, BPUM_RS18155, BPUM_RS18160
Mixed, incl. LysR, substrate-binding, and Calycin: BPUM_RS01675, BPUM_RS02665, BPUM_RS02670, BPUM_RS02675, BPUM_RS03495, BPUM_RS03500, BPUM_RS05810, cuyB, BPUM_RS05825, BPUM_RS05830, BPUM_RS05835, BPUM_RS05840, phrA1, BPUM_1143, BPUM_RS05850, BPUM_RS05855, BPUM_RS06230, BPUM_RS06235, BPUM_RS16775, BPUM_RS16780, BPUM_RS17880, BPUM_RS18155, BPUM_RS18160
Mixed, incl. LysR, substrate-binding, and Calycin: BPUM_RS01675, BPUM_RS02665, BPUM_RS02670, BPUM_RS02675, BPUM_RS03495, BPUM_RS03500, BPUM_RS06230, BPUM_RS06235, BPUM_RS16775, BPUM_RS16780, BPUM_RS17880, BPUM_RS18155, BPUM_RS18160
LysR, substrate-binding, and Cupin domain: BPUM_RS01675, BPUM_RS03495, BPUM_RS03500, BPUM_RS06230, BPUM_RS06235, BPUM_RS17880
Mixed, incl. DNA catabolic process, and NusB family: BPUM_RS10800, dxs, BPUM_RS10810, xseB, xseA, nusB
Mixed, incl. Asp/Glu racemase, and Tetratricopeptide repeat: BPUM_RS05810, cuyB, BPUM_RS05825, BPUM_RS05830, BPUM_RS05835, BPUM_RS05840, phrA1
Chromate transport, and Transcription regulator HTH, AsnC-type, conserved site: BPUM_RS01490, alsR, BPUM_RS16255, BPUM_RS16260, BPUM_RS16265
Mixed, incl. Two-component system, and Four-carbon acid sugar kinase, N-terminal domain: BPUM_RS01450, BPUM_RS01455, BPUM_RS01460, BPUM_RS01465, BPUM_RS01470, BPUM_RS01690, BPUM_RS01695, BPUM_RS01710, BPUM_RS01715, BPUM_RS02170, BPUM_RS02175, BPUM_RS02180, BPUM_RS02270, BPUM_RS02275, BPUM_RS02280, dctP, BPUM_RS03195, BPUM_RS03655, BPUM_RS03660, BPUM_RS03665, BPUM_RS03670, BPUM_RS03675, BPUM_RS05015, BPUM_RS05025, BPUM_RS05030, BPUM_RS05750, BPUM_RS05755, BPUM_1124, BPUM_RS08995, BPUM_RS09000, lrgB, lrgA, BPUM_RS12615, BPUM_RS12620, malK, BPUM_RS14135, BPUM_2822, BPUM_RS14520, pdxA, BPUM_RS14835, BPUM_RS14840, BPUM_RS14845, BPUM_RS14850, BPUM_RS16900, BPUM_RS16905, BPUM_RS16910, BPUM_RS16915, BPUM_RS17255, cidR, BPUM_RS17275, BPUM_RS17280, BPUM_RS17625, garR, BPUM_RS17635, BPUM_RS17640, BPUM_RS17915
Mixed, incl. Cell death, and CdaR, GGDEF-like domain: BPUM_RS01450, BPUM_RS01455, BPUM_RS01460, BPUM_RS01465, BPUM_RS01470, BPUM_RS01690, BPUM_RS01695, BPUM_RS01710, BPUM_RS01715, BPUM_RS02270, BPUM_RS02275, BPUM_RS02280, dctP, BPUM_RS03195, BPUM_RS03655, BPUM_RS03660, BPUM_RS03665, BPUM_RS03670, BPUM_RS03675, BPUM_RS08995, BPUM_RS09000, lrgB, lrgA, BPUM_RS12615, BPUM_RS12620, malK, BPUM_RS14135, BPUM_2822, BPUM_RS14520, BPUM_RS17255, cidR, BPUM_RS17275, BPUM_RS17280
Mixed, incl. CdaR, GGDEF-like domain, and Single cache domain 3: BPUM_RS01450, BPUM_RS01455, BPUM_RS01460, BPUM_RS01465, BPUM_RS01470, BPUM_RS01690, BPUM_RS01695, BPUM_RS01710, BPUM_RS01715, BPUM_RS02270, BPUM_RS02275, BPUM_RS02280, dctP, BPUM_RS03195, BPUM_RS03655, BPUM_RS03660, BPUM_RS03665, BPUM_RS03670, BPUM_RS03675, BPUM_RS08995, BPUM_RS09000, malK, BPUM_RS14135, BPUM_2822, BPUM_RS14520
Mixed, incl. Single cache domain 3, and Signal transduction response regulator, citrate/malate metabolism: BPUM_RS01450, BPUM_RS01455, BPUM_RS01460, BPUM_RS01465, BPUM_RS01470, BPUM_RS02270, BPUM_RS02275, BPUM_RS02280, dctP, BPUM_RS03655, BPUM_RS03660, BPUM_RS03665, BPUM_RS03670, BPUM_RS03675, malK, BPUM_RS14135, BPUM_2822
Mixed, incl. Single cache domain 3, and Signal transduction response regulator, citrate/malate metabolism: BPUM_RS02270, BPUM_RS02275, BPUM_RS02280, dctP, BPUM_RS03655, BPUM_RS03660, BPUM_RS03665, BPUM_RS03670, BPUM_RS03675, malK, BPUM_RS14135, BPUM_2822
Mixed, incl. Zn_pept, and Citrate transport: BPUM_RS03655, BPUM_RS03660, BPUM_RS03665, BPUM_RS03670, BPUM_RS03675
P-type sodium transporter activity, and Transcriptional regulatory protein LytR-like: BPUM_RS01450, BPUM_RS01455, BPUM_RS01460, BPUM_RS01465, BPUM_RS01470
CdaR, GGDEF-like domain, and Citrate transporter: BPUM_RS01690, BPUM_RS01695, BPUM_RS01710, BPUM_RS01715, BPUM_RS03195, BPUM_RS08995, BPUM_RS09000, BPUM_RS14520
Cell death, and Histidine kinase: lrgB, lrgA, BPUM_RS12615, BPUM_RS12620, BPUM_RS17255, cidR, BPUM_RS17275, BPUM_RS17280
Mostly uncharacterized, incl. Four-carbon acid sugar kinase, N-terminal domain, and Gluconate transporter: BPUM_RS02170, BPUM_RS02175, BPUM_RS02180, BPUM_RS05015, BPUM_RS05025, BPUM_RS05030, BPUM_RS05750, BPUM_RS05755, BPUM_1124, pdxA, BPUM_RS14835, BPUM_RS14840, BPUM_RS14845, BPUM_RS14850, BPUM_RS16900, BPUM_RS16905, BPUM_RS16910, BPUM_RS16915, BPUM_RS17625, garR, BPUM_RS17635, BPUM_RS17640, BPUM_RS17915
Mixed, incl. Four-carbon acid sugar kinase, N-terminal domain, and Gluconate transporter: BPUM_RS02170, BPUM_RS02175, BPUM_RS02180, pdxA, BPUM_RS14835, BPUM_RS14840, BPUM_RS14845, BPUM_RS14850, BPUM_RS16900, BPUM_RS16905, BPUM_RS16910, BPUM_RS16915, BPUM_RS17625, garR, BPUM_RS17635, BPUM_RS17640, BPUM_RS17915
Mixed, incl. Four-carbon acid sugar kinase, N-terminal domain, and Tripartite ATP-independent periplasmic transporter, DctM component: pdxA, BPUM_RS14835, BPUM_RS14840, BPUM_RS14845, BPUM_RS14850, BPUM_RS16900, BPUM_RS16905, BPUM_RS16910, BPUM_RS16915, BPUM_RS17915
